Organism: Capsicum annuum
Source: MapMan bin assignment (PLAZA 5.0)

SCS-clade (1):
CAN.G588.16

SCSsister-clade (1):
CAN.G134.100

SRC1-clade (2):
CAN.G404.64, CAN.G129.51

SRC2-clade (2):
CAN.G129.51, CAN.G404.64

MapMan bin: Multi-process regulation > calcium-dependent signalling > SnRK2-interacting calcium sensor activities
Identifier: 27.7.3
Parent bin: Multi-process regulation > calcium-dependent signalling
Child terms with annotated genes: Multi-process regulation > calcium-dependent signalling > SnRK2-interacting calcium sensor activities > SCS-clade calcium sensor (1); Multi-process regulation > calcium-dependent signalling > SnRK2-interacting calcium sensor activities > SCSsister-clade calcium sensor (1); Multi-process regulation > calcium-dependent signalling > SnRK2-interacting calcium sensor activities > SRC1-clade calcium sensor (2); Multi-process regulation > calcium-dependent signalling > SnRK2-interacting calcium sensor activities > SRC2-clade calcium sensor (2)
